Clusters of the STRING functional association network
Organism: Oryctolagus cuniculus
Each line gives the genes, then the name.

LSMEM1, FAM13C, SPOCK3, PRRT1, ABRA, MARCKS, MYO1D, MARCKSL1, RIOX2, ZBTB1, SHROOM3, GSG1, PRRT2, ARHGEF3, TGM6, SH2D4A, G1TFS0_RABIT, TEX28, HPCAL1, MLLT6, CORO1C, PALM, ABLIM1, ARHGEF10L, FSTL4, G1U7P4_RABIT, MYO1B, MLLT10, BASP1, DIP2B, ABLIM3, CNTROB, OLFM3, PNCK, GALNT10, VAT1L, KHK, ENSOCUP00000043226, RCC2, MAP3K12, DECR2 -> Mostly uncharacterized, incl. MARCKS family, and Putative adherens-junction anchoring domain
LSMEM1, SPOCK3, PRRT1, MARCKS, MARCKSL1, RIOX2, ZBTB1, SHROOM3, GSG1, PRRT2, TGM6, SH2D4A, MLLT6, PALM, FSTL4, G1U7P4_RABIT, MLLT10, BASP1, DIP2B, OLFM3, ENSOCUP00000043226, MAP3K12 -> Mostly uncharacterized, incl. MARCKS family, and CD225/Dispanin family
LSMEM1, SPOCK3, PRRT1, ZBTB1, GSG1, PRRT2, TGM6, SH2D4A, MLLT6, FSTL4, MLLT10, OLFM3 -> Mixed, incl. CD225/Dispanin family, and GSG1-like
SPOCK3, SH2D4A, MLLT6, FSTL4, MLLT10 -> Mixed, incl. Renal potassium excretion, and Brain-derived neurotrophic factor binding
CALR3, MOGS, GANAB, UGGT2, CANX, UGGT1 -> UDP-glucosylation, and Calreticulin family
PRRT1, GSG1, PRRT2, TGM6, OLFM3 -> Mixed, incl. GSG1-like, and Negative regulation of SNARE complex assembly
MARCKS, MARCKSL1, RIOX2, PALM, BASP1, DIP2B -> Mixed, incl. MARCKS family, and JmjC domain-containing
FAM13C, ABRA, MYO1D, ARHGEF3, G1TFS0_RABIT, TEX28, HPCAL1, CORO1C, ABLIM1, ARHGEF10L, MYO1B, ABLIM3, CNTROB, PNCK, GALNT10, VAT1L, KHK, RCC2, DECR2 -> Mixed, incl. Putative adherens-junction anchoring domain, and Class I myosin, motor domain
ABRA, ARHGEF3, G1TFS0_RABIT, ABLIM1, ABLIM3, GALNT10, VAT1L -> Mixed, incl. Putative adherens-junction anchoring domain, and Costars domain
FAM13C, MYO1D, CORO1C, ARHGEF10L, MYO1B, CNTROB, KHK, RCC2 -> Mixed, incl. Class I myosin, motor domain, and Rho guanine nucleotide exchange factor 10/17
ZNF84, NECAB1, KCTD3, G1SGL1_RABIT, ARHGAP39, PDZRN4, ST6GALNAC5, SCAMP5, ANGPTL2, TMEM35A, GPATCH2, SPATA17, HCN3, COPRS, HCN1, ZFP14, CCDC86, SFT2D2, MSMP, ZBED6, TMEM217, ANKRD7, RTL3, RNF220, TMEM217-2, KIAA0408, CCDC24, SPATA19, SPATA18, HS3ST6, ZNF341, C12H6orf141, ERI3, PHLDB1, ANKDD1A, LOC103349690, ENSOCUP00000049417 -> Mostly uncharacterized, incl. Blastocyst hatching, and Ion transport protein N-terminal
KCTD3, ARHGAP39, PDZRN4, ST6GALNAC5, ANGPTL2, TMEM35A, GPATCH2, SPATA17, HCN3, HCN1, CCDC86, SFT2D2, MSMP, TMEM217, RTL3, TMEM217-2, SPATA19, SPATA18, PHLDB1, ANKDD1A -> Mixed, incl. Ion transport protein N-terminal, and Protein of unknown function DUF4534
ARHGAP39, PDZRN4, ANGPTL2, TMEM35A, CCDC86, SFT2D2, TMEM217, RTL3, TMEM217-2, SPATA19, SPATA18, PHLDB1, ANKDD1A -> Mixed, incl. Protein of unknown function DUF4534, and DoxX family
CCDC86, TMEM217, RTL3, TMEM217-2, SPATA19, SPATA18, PHLDB1 -> Mixed, incl. Protein of unknown function DUF4534, and PHLDB1/2/3, PH domain
KCTD3, GPATCH2, SPATA17, HCN3, HCN1 -> Ion transport protein N-terminal, and G-patch domain
ZNF84, NECAB1, G1SGL1_RABIT, SCAMP5, COPRS, ZFP14, ZBED6, ANKRD7, RNF220, KIAA0408, CCDC24, HS3ST6, ZNF341, ERI3, LOC103349690, ENSOCUP00000049417 -> Mixed, incl. Blastocyst hatching, and Negative regulation of multicellular organism growth
NECAB1, G1SGL1_RABIT, COPRS, ZFP14, ANKRD7, HS3ST6, LOC103349690 -> Mixed, incl. Antibiotic biosynthesis monooxygenase, and Histone H4-R3 methylation
ZNF84, SCAMP5, ZBED6, KIAA0408, ZNF341, ENSOCUP00000049417 -> Mixed, incl. Zinc finger protein 800/341, and BED zinc finger
SCRG1, DMRTB1, SLC16A14, DCBLD1, CMBL, CEACAM1, FAM229B, TRIAP1, SSB, SPATA25, RO60, SEMA4B, RHEBL1, MOB3B, TMEM60, LOC100352800, G1TSG2_RABIT, G1TSN5_RABIT, MAGEE2, ZNF496, NAP1L3, P3H4, ADTRP, ENSOCUP00000035797, TAZ, PRELID1, LOC100344746, LOC100347161, MKNK1, DCBLD2, RBM46, KCNIP3 -> Mixed, incl. TP53 Regulates Transcription of Genes Involved in Cytochrome C Release, and LCCL domain
SCRG1, DMRTB1, DCBLD1, CEACAM1, FAM229B, SSB, SPATA25, RO60, SEMA4B, TMEM60, LOC100352800, MAGEE2, ZNF496, NAP1L3, P3H4, LOC100344746, MKNK1, DCBLD2, RBM46 -> Mostly uncharacterized, incl. LCCL domain, and TROVE domain
DMRTB1, CEACAM1, SSB, SPATA25, RO60, ZNF496, NAP1L3, P3H4, LOC100344746, MKNK1, RBM46 -> Mostly uncharacterized, incl. TROVE domain, and RNA binding motif
DMRTB1, SPATA25, ZNF496, NAP1L3, P3H4, RBM46 -> Mixed, incl. Pyrimidine 5-nucleotidase (UMPH-1), and Double strand RNA binding domain from DEAD END PROTEIN 1
SCRG1, DCBLD1, FAM229B, TMEM60, MAGEE2 -> Mixed, incl. Mesenchymal stem cell proliferation, and Transmembrane Fragile-X-F-associated protein
PDIA4, ERP29, ERO1A, PDIA6, TXNDC5 -> Disulphide isomerase, and ERO1-like superfamily
SLC16A14, CMBL, TRIAP1, RHEBL1, MOB3B, G1TSG2_RABIT, G1TSN5_RABIT, ADTRP, ENSOCUP00000035797, TAZ, PRELID1, LOC100347161, KCNIP3 -> Mixed, incl. Slowmo/Ups family, and Spermatocyte division
TRIAP1, G1TSN5_RABIT, ENSOCUP00000035797, PRELID1, LOC100347161 -> Slowmo/Ups family
SLC16A14, CMBL, RHEBL1, G1TSG2_RABIT, KCNIP3 -> Mixed, incl. Josephin, and Phospholipase/Carboxylesterase
MAP3K19, RNF169, STYK1, DYRK4, SFSWAP, DLEU7, LZTS3, GABPB2, CLASRP, FAM117B, INKA1, DYRK3, G1STM7_RABIT, HASPIN, FAM53C, LZTS2, SLC13A2, LZTS1, FAM76A, DCAF7, SAP30BP, GLCCI1, OSBP2, INKA2, ZNF286A, PRTG, DYRK1B, CCNL1, FNDC9, DYRK2, UBAP1L, DYRK1A, CENPB, SLC46A3, FAM117A, SIPA1L1, ENSOCUP00000035547, ZMAT1, GMFG, CCNL2 -> Mostly uncharacterized, incl. Protein Family FAM117, and Fez1
MAP3K19, RNF169, STYK1, DYRK4, SFSWAP, DLEU7, GABPB2, CLASRP, FAM117B, DYRK3, G1STM7_RABIT, HASPIN, FAM53C, SLC13A2, FAM76A, DCAF7, SAP30BP, GLCCI1, ZNF286A, DYRK1B, CCNL1, DYRK2, DYRK1A, CENPB, ENSOCUP00000035547, ZMAT1, CCNL2 -> Mixed, incl. Dual specificity tyrosine-phosphorylation-regulated kinase, and Protein Family FAM117
MAP3K19, RNF169, DYRK4, DLEU7, FAM117B, DYRK3, HASPIN, FAM53C, SLC13A2, FAM76A, DCAF7, GLCCI1, ZNF286A, DYRK1B, DYRK2, DYRK1A, CENPB, ENSOCUP00000035547, ZMAT1 -> Mixed, incl. Dual specificity tyrosine-phosphorylation-regulated kinase, and Protein Family FAM117
RNF169, FAM117B, DYRK3, FAM53C, SLC13A2, FAM76A, DCAF7, GLCCI1, DYRK1B, DYRK1A, ENSOCUP00000035547 -> Mixed, incl. Protein Family FAM117, and Dual specificity tyrosine-phosphorylation-regulated kinase 1A/1B, catalytic domain
RNF169, FAM53C, DCAF7, GLCCI1, DYRK1A -> Mixed, incl. Family of FAM53, and Dual specificity tyrosine-phosphorylation-regulated kinase 1A/1B, catalytic domain
GABPB2, CLASRP, G1STM7_RABIT, SAP30BP, CCNL1, CCNL2 -> Mixed, incl. Cyclin/Cyclin-like subunit Ssn8, and Suppressor of white apricot
LZTS3, INKA1, LZTS2, LZTS1, OSBP2, INKA2, PRTG, FNDC9, UBAP1L, SLC46A3, FAM117A, SIPA1L1, GMFG -> Mixed, incl. Fez1, and FAM212 domain
LZTS3, INKA1, LZTS2, LZTS1, OSBP2, SIPA1L1 -> Fez1, and FAM212 domain
LOC100347410, NUDCD1, CSNK2A2, HMGB3, CERT1, PLEKHO1, AFTPH, PDCD2, ZNF277, ANGEL2, C18orf25, C3H8orf76, SVIL, AVIL, RSRC2, CSNK1G3, ZNF189, CAAP1, KIAA1217, CSNK2A1, FUNDC2, LY6G5B, CSNK2B, FAM76B, CSNK1G1, ENSOCUP00000048569 -> Mixed, incl. Receptor Mediated Mitophagy, and Casein kinase 1 gamma C terminal
LOC100347410, CSNK2A2, CERT1, PLEKHO1, ANGEL2, C18orf25, C3H8orf76, SVIL, AVIL, CSNK1G3, CAAP1, CSNK2A1, FUNDC2, LY6G5B, CSNK2B, CSNK1G1, ENSOCUP00000048569 -> Mixed, incl. Receptor Mediated Mitophagy, and Casein kinase 1 gamma C terminal
LOC100347410, CSNK2A2, PLEKHO1, C18orf25, C3H8orf76, CSNK2A1, FUNDC2, LY6G5B, CSNK2B, ENSOCUP00000048569 -> Receptor Mediated Mitophagy, and Muscle cell projection
LOC100347410, CSNK2A2, CSNK2A1, LY6G5B, CSNK2B -> WNT mediated activation of DVL
CERT1, ANGEL2, SVIL, AVIL, CSNK1G3, CAAP1, CSNK1G1 -> Mixed, incl. Casein kinase 1 gamma C terminal, and Villin headpiece domain
